A KEGG organism pathway
Organism: Paenibacillus kribbensis (Prokaryotes > Bacteria > Bacilli > Paenibacillus)
The steps and any description are KEGG's general ones. This genome's genes are matched to them by orthology.

Reaction sequence 1:
1) beta-D-Glucose 6-phosphate => D-Glucono-1,5-lactone 6-phosphate. beta-D-Glucose 6-phosphate + NADP+ <=> D-Glucono-1,5-lactone 6-phosphate + NADPH + H+ (R02736, EC 1.1.1.363, 1.1.1.49). Catalysed by glucose-6-phosphate 1-dehydrogenase: B4V02_04505, B4V02_14650. Alternatively: beta-D-Glucose 6-phosphate + NAD+ <=> D-Glucono-1,5-lactone 6-phosphate + NADH + H+ (R10907, EC 1.1.1.363). Catalysed by glucose-6-phosphate 1-dehydrogenase: B4V02_04505, B4V02_14650.
2) D-Glucono-1,5-lactone 6-phosphate => 6-Phospho-D-gluconate. D-Glucono-1,5-lactone 6-phosphate + H2O <=> 6-Phospho-D-gluconate (R02035, EC 3.1.1.31). Catalysed by 6-phosphogluconolactonase: B4V02_14625.
3) 6-Phospho-D-gluconate => D-Ribulose 5-phosphate. 6-Phospho-D-gluconate + NADP+ <=> D-Ribulose 5-phosphate + CO2 + NADPH + H+ (R01528, EC 1.1.1.44). Catalysed by 6-phosphogluconate dehydrogenase: B4V02_09415, B4V02_14645, B4V02_25700. Alternatively: 6-Phospho-D-gluconate + NAD+ <=> D-Ribulose 5-phosphate + CO2 + NADH + H+ (R10221, EC 1.1.1.343). Catalysed by 6-phosphogluconate dehydrogenase: B4V02_09415, B4V02_14645, B4V02_25700.
4) D-Ribulose 5-phosphate <=> D-Xylulose 5-phosphate (R01529, EC 5.1.3.1). Catalysed by ribulose-phosphate 3-epimerase: B4V02_09680, B4V02_21990.
5) From the product of step 3: D-Ribulose 5-phosphate <=> D-Ribose 5-phosphate. D-Ribose 5-phosphate <=> D-Ribulose 5-phosphate (R01056, EC 5.3.1.6). Catalysed by ribose 5-phosphate isomerase A: B4V02_15750; ribose 5-phosphate isomerase B: B4V02_21985.
6) D-Ribose 5-phosphate + D-Xylulose 5-phosphate <=> Sedoheptulose 7-phosphate + D-Glyceraldehyde 3-phosphate. Sedoheptulose 7-phosphate + D-Glyceraldehyde 3-phosphate <=> D-Ribose 5-phosphate + D-Xylulose 5-phosphate (R01641, EC 2.2.1.1). Catalysed by transketolase: B4V02_03465, B4V02_03470, B4V02_18520.
7) Sedoheptulose 7-phosphate + D-Glyceraldehyde 3-phosphate <=> D-Erythrose 4-phosphate + D-Fructose 6-phosphate (R08575, EC 2.2.1.2). Catalysed by transaldolase: B4V02_15785.
8) D-Erythrose 4-phosphate + D-Xylulose 5-phosphate <=> D-Fructose 6-phosphate + D-Glyceraldehyde 3-phosphate. D-Fructose 6-phosphate + D-Glyceraldehyde 3-phosphate <=> D-Erythrose 4-phosphate + D-Xylulose 5-phosphate (R01067, EC 2.2.1.1). Catalysed by transketolase: B4V02_03465, B4V02_03470, B4V02_18520.
9) D-Fructose 6-phosphate <=> alpha-D-Glucose 6-phosphate. alpha-D-Glucose 6-phosphate <=> D-Fructose 6-phosphate (R13199, EC 5.3.1.9). Catalysed by glucose-6-phosphate isomerase: B4V02_18505.
10) alpha-D-Glucose 6-phosphate <=> beta-D-Glucose 6-phosphate (R02739, EC 5.3.1.9). Catalysed by glucose-6-phosphate isomerase: B4V02_18505.

Reaction sequence 2:
1) D-Ribulose 5-phosphate + Formaldehyde <=> D-arabino-Hex-3-ulose 6-phosphate (R05338, EC 4.1.2.43). Catalysed by 3-hexulose-6-phosphate synthase: B4V02_00905.
2) D-arabino-Hex-3-ulose 6-phosphate <=> D-Fructose 6-phosphate (R05339, EC 5.3.1.27). Catalysed by 6-phospho-3-hexuloisomerase: B4V02_00900.
3) D-Fructose 6-phosphate => D-Fructose 1,6-bisphosphate. ATP + D-Fructose 6-phosphate <=> ADP + D-Fructose 1,6-bisphosphate (R00756, EC 2.7.1.11). Catalysed by 6-phosphofructokinase 1: B4V02_16355.
4) D-Fructose 1,6-bisphosphate <=> D-Glyceraldehyde 3-phosphate. D-Fructose 1,6-bisphosphate <=> Glycerone phosphate + D-Glyceraldehyde 3-phosphate (R01068, EC 4.1.2.13). Catalysed by fructose-bisphosphate aldolase, class II: B4V02_24565.

Further reactions:
* 2-Dehydro-3-deoxy-6-phospho-D-gluconate <=> D-Glyceraldehyde 3-phosphate + Pyruvate (R05605, EC 4.1.2.14). Catalysed by 2-dehydro-3-deoxyphosphogluconate aldolase / (4S)-4-hydroxy-2-oxoglutarate aldolase: B4V02_01170, B4V02_23875.
* D-Ribose 5-phosphate <=> 5-Phospho-alpha-D-ribose 1-diphosphate. ATP + D-Ribose 5-phosphate <=> AMP + 5-Phospho-alpha-D-ribose 1-diphosphate (R01049, EC 2.7.6.1). Catalysed by ribose-phosphate pyrophosphokinase: B4V02_25045.
* 2-Dehydro-3-deoxy-D-gluconate => 2-Dehydro-3-deoxy-6-phospho-D-gluconate. ATP + 2-Dehydro-3-deoxy-D-gluconate <=> ADP + 2-Dehydro-3-deoxy-6-phospho-D-gluconate (R01541, EC 2.7.1.45). Catalysed by 2-dehydro-3-deoxygluconokinase: B4V02_01160.
* D-Fructose 1,6-bisphosphate => D-Fructose 6-phosphate. D-Fructose 1,6-bisphosphate + H2O <=> D-Fructose 6-phosphate + Orthophosphate (R00762, EC 3.1.3.11). Catalysed by fructose-1,6-bisphosphatase II: B4V02_13775.
* alpha-D-Glucose 6-phosphate <=> beta-D-Fructose 6-phosphate (R02740, EC 5.3.1.9). Catalysed by glucose-6-phosphate isomerase: B4V02_18505.
* D-Gluconic acid => 6-Phospho-D-gluconate. ATP + D-Gluconic acid <=> ADP + 6-Phospho-D-gluconate (R01737, EC 2.7.1.12). Catalysed by gluconokinase: B4V02_00040, B4V02_22775, B4V02_25710.
* D-Ribose <=> D-Ribose 5-phosphate. ATP + D-Ribose <=> ADP + D-Ribose 5-phosphate (R01051, EC 2.7.1.15). Catalysed by ribokinase: B4V02_11720.
* alpha-D-Ribose 1-phosphate <=> D-Ribose 5-phosphate (R01057, EC 5.4.2.2, 5.4.2.7). Catalysed by phosphoglucomutase: B4V02_02080; phosphopentomutase: B4V02_03655.
* 2-Deoxy-D-ribose 1-phosphate <=> 2-Deoxy-D-ribose 5-phosphate (R02749, EC 5.4.2.7). Catalysed by phosphopentomutase: B4V02_03655.
* 2-Deoxy-D-ribose 5-phosphate <=> D-Glyceraldehyde 3-phosphate. 2-Deoxy-D-ribose 5-phosphate <=> D-Glyceraldehyde 3-phosphate + Acetaldehyde (R01066, EC 4.1.2.4). Catalysed by deoxyribose-phosphate aldolase: B4V02_03640.
* Deoxyribose <=> 2-Deoxy-D-ribose 5-phosphate. 2-Deoxy-D-ribose 5-phosphate + ADP <=> Deoxyribose + ATP (R02750, EC 2.7.1.15). Catalysed by ribokinase: B4V02_11720.

Compounds on the reference map, across all species:
Pyruvate; D-Glucose; D-Fructose 6-phosphate; D-Ribose 5-phosphate; D-Glyceraldehyde 3-phosphate; 5-Phospho-alpha-D-ribose 1-diphosphate; D-Ribose; 3-Phospho-D-glycerate; D-Glucono-1,5-lactone; D-Ribulose 5-phosphate; 2-Dehydro-3-deoxy-D-gluconate; beta-D-Glucose; D-Xylulose 5-phosphate; D-Gluconic acid; D-Glycerate; D-Erythrose 4-phosphate; 6-Phospho-D-gluconate; D-Fructose 1,6-bisphosphate; D-Glyceraldehyde; alpha-D-Ribose 1-phosphate; 2-Phospho-D-glycerate; alpha-D-Glucose 6-phosphate; 2-Deoxy-D-ribose 1-phosphate; 2-Deoxy-D-ribose 5-phosphate; D-Ribose 1,5-bisphosphate; beta-D-Glucose 6-phosphate; D-Ribulose 1,5-bisphosphate; 6-Phospho-2-dehydro-D-gluconate; D-Glucono-1,5-lactone 6-phosphate; Deoxyribose; Sedoheptulose; 2-Amino-2-deoxy-D-gluconate; 2-Dehydro-3-deoxy-6-phospho-D-gluconate; Sedoheptulose 7-phosphate; D-arabino-Hex-3-ulose 6-phosphate; 2-Keto-D-gluconic acid; D-Glucosaminate-6-phosphate

The pathway described above: Pentose phosphate pathway - Paenibacillus kribbensis
KEGG pathway pkb00030
Class: Metabolism > Carbohydrate metabolism

The pentose phosphate pathway is a process of glucose turnover that produces NADPH as reducing equivalents and pentoses as essential parts of nucleotides. There are two different phases in the pathway. One is irreversible oxidative phase in which glucose-6P is converted to ribulose-5P by oxidative decarboxylation, and NADPH is generated. The other is reversible non-oxidative phase in which phosphorylated sugars are interconverted to generate xylulose-5P, ribulose-5P, and ribose-5P. Phosphoribosyl pyrophosphate (PRPP) formed from ribose-5P is an activated compound used in the biosynthesis of histidine and purine/pyrimidine nucleotides. This pathway map also shows the Entner-Doudoroff pathway where 6-P-gluconate is dehydrated and then cleaved into pyruvate and glyceraldehyde-3P.

Modules complete in this genome:
* Formaldehyde assimilation, ribulose monophosphate pathway (M00345)
* Pentose phosphate pathway (Pentose phosphate cycle) (M00004)
* PRPP biosynthesis, ribose-5P => PRPP (M00005)
* Pentose phosphate pathway, oxidative phase, glucose-6P => ribulose-5P (M00006)
* Pentose phosphate pathway, non-oxidative phase, fructose-6P => ribose-5P (M00007)
* Galacturonate degradation, bacteria, galacturonate => pyruvate + glyceraldehyde-3P (M00631)
* Pentose phosphate pathway, archaea, fructose-6P => ribose-5P (M00580)

Related pathways:
* Glycolysis / Gluconeogenesis; Pentose and glucuronate interconversions; Galactose metabolism; Purine metabolism; Pyrimidine metabolism; Histidine metabolism; Glyoxylate and dicarboxylate metabolism; Vitamin B6 metabolism
